# Cell wall organisation > pectin > rhamnogalacturonan I > modification and degradation > rhamnogalacturonan-I galactose oxidase (RUBY)

Organism: Oryza brachyantha
Source: MapMan bin assignment (PLAZA 5.0)

Genes assigned to this bin (1):
- OB03G21360

Identifier: 21.3.2.2.1
Parent bin: Cell wall organisation > pectin > rhamnogalacturonan I > modification and degradation
